Protein degradation > peptide tagging > Ubiquitin-fold-modifier (UFM)-anchor addition > UFM ligase E3 protein
Arabidopsis thaliana, MapMan bin assignment (Mercator4 X4, Ensembl Plants 39)

Identifier: 19.4.6.4
Parent bin: Protein degradation > peptide tagging > Ubiquitin-fold-modifier (UFM)-anchor addition

Genes assigned to this bin (1):
- AT3G46220 (E3 UFM1-protein ligase-like protein)
